Menaquinone biosynthesis in Larkinella insperata LMG22510

Genome GCF_026248825.1 (Bacteroidota); 8 of 12 orthologous groups present.

- MenF, Isochorismate synthase (COG1169; EC 5.4.4.2): OQ371_RS17115 (WP_265989398.1, 406 aa)
  chorismate = isochorismate
- MenD, 2-succinyl-5-enolpyruvyl-6-hydroxy-3-cyclohexene-1-carboxylate synthase (COG1165; EC 2.2.1.9): OQ371_RS20970 (WP_265990293.1, 579 aa)
  isochorismate + 2-oxoglutarate + H(+) = 5-enolpyruvoyl-6-hydroxy-2-succinyl-cyclohex-3-ene-1-carboxylate + CO2
- MenH, 2-succinyl-6-hydroxy-2,4-cyclohexadiene-1-carboxylate synthase (COG0596; EC 4.2.99.20): OQ371_RS00470 (WP_265991618.1, 256 aa), OQ371_RS00505 (WP_310586603.1, 307 aa), OQ371_RS02000 (WP_265992036.1, 266 aa), OQ371_RS02450 (WP_265992155.1, 265 aa), OQ371_RS02500 (WP_265992170.1, 242 aa), OQ371_RS06030 (WP_265992883.1, 241 aa), OQ371_RS08215 (WP_265993306.1, 252 aa), OQ371_RS12610 (WP_265994124.1, 331 aa), OQ371_RS13290 (WP_265988420.1, 286 aa), OQ371_RS16920 (WP_265989360.1, 367 aa), OQ371_RS17610 (WP_265989494.1, 268 aa), OQ371_RS20565 (WP_265990213.1, 304 aa), OQ371_RS23300 (WP_265990741.1, 280 aa), OQ371_RS25365 (WP_265991267.1, 287 aa), OQ371_RS26135 (WP_265991477.1, 267 aa), OQ371_RS26185 (WP_265991487.1, 322 aa)
  5-enolpyruvoyl-6-hydroxy-2-succinyl-cyclohex-3-ene-1-carboxylate = (1R,6R)-6-hydroxy-2-succinyl-cyclohexa-2,4-diene-1-carboxylate + pyruvate
- MenE/FadK, O-succinylbenzoic acid-CoA ligase (COG0318; EC 6.2.1.26): OQ371_RS05190 (WP_265992723.1, 568 aa), OQ371_RS21625 (WP_265990411.1, 355 aa)
  2-succinylbenzoate + ATP + CoA = 2-succinylbenzoyl-CoA + AMP + diphosphate
- MenB, 1,4-dihydroxy-2-naphthoyl-CoA synthase (COG0447; EC 4.1.3.36): OQ371_RS21635 (WP_265990413.1, 274 aa)
  2-succinylbenzoyl-CoA + H(+) = 1,4-dihydroxy-2-naphthoyl-CoA + H2O
- FadM, 1,4-dihydroxy-2-naphthoyl-CoA hydrolase (COG0824; EC 3.1.2.28): OQ371_RS19025 (WP_265989843.1, 179 aa), OQ371_RS23225 (WP_265990722.1, 139 aa)
  1,4-dihydroxy-2-naphthoyl-CoA + H2O = 1,4-dihydroxy-2-naphthoate + CoA + H(+)
- MenA, 1,4-dihydroxy-2-naphthoate polyprenyltransferase (COG1575; EC 2.5.1.74): OQ371_RS15010 (WP_265988885.1, 297 aa)
  an all-trans-polyprenyl diphosphate + 1,4-dihydroxy-2-naphthoate + H(+) = a 2-demethylmenaquinol + CO2 + diphosphate
- MtnN, Futalosine hydrolase (COG0775; EC 3.2.2.26): OQ371_RS02835 (WP_265992248.1, 280 aa), OQ371_RS04485 (WP_265992586.1, 256 aa)
  futalosine + H2O = dehypoxanthine futalosine + hypoxanthine
Not found in this genome: MenC (COG1441), MqnA (COG1427), Add (COG1816), MqnD (COG2107)
